Alpha-ribazole biosynthesis in Photobacterium indicum

Class: Nucleoside biosynthesis. Proteins placed by automatic annotation (unreviewed entries).

Sub-pathway: alpha-ribazole from 5,6-dimethylbenzimidazole
Step 1 of 2: nicotinate-nucleotide--dimethylbenzimidazole phosphoribosyltransferase (EC 2.4.2.21). Genes: cobT (C9J47_08100, A0A2T3LAV0)
  5,6-dimethylbenzimidazole + nicotinate beta-D-ribonucleotide = alpha-ribazole 5'-phosphate + nicotinate + H(+) [RHEA:11196]
